Autophagy - other - Encephalitozoon cuniculi
KEGG pathway ecu04136
Organism: Encephalitozoon cuniculi (Eukaryotes > Fungi > Fungi incertae sedis > Microsporidia)
Genes are placed on KEGG's reference pathway by orthology. The organism may not use every step.
Class: Cellular Processes > Transport and catabolism

Autophagy is a degradative pathway for the removal of cytoplasmic materials in eukaryotic cells, and is characterized by the formation of a double-membrane structure called the autophagosome, either in a housekeeping capacity or during stress and senescence. The process of autophagy could be divided into several stages: induction, vesicle nucleation, elongation and closure, and fusion and digestion. Most essential autophagic machineries are conserved throughout eukaryotes (see map04140 for animals and map04138 for fungi). This map is for other eukaryotes including plants and protists, where autophagy related genes (ATGs) play similar roles in the life cycle. However, autophagy has been relatively less studied in lower eukaryotes.

## Interactions and regulation (reference wiring, genes placed by orthology)
ECU10_0590 [PIK3C3] activates 1-Phosphatidyl-D-myo-inositol by phosphorylation.

## Genes
ECU04_0700: uncharacterized protein [K04382; EC 3.1.3.16]
ECU10_0590: phosphatidylinositol 3-kinase VPS34 [K00914; EC 2.7.1.137]
